# Nucleotide excision repair - Jatrophihabitans telluris
KEGG pathway jtl03420
Organism: Jatrophihabitans telluris (Prokaryotes > Bacteria > Actinomycetota > Jatrophihabitans)
Projected from a reference pathway through KEGG orthologs, so not all of it need apply to this organism.
Only part of this genome's gene assignments is listed here.
Class: Genetic Information Processing > Replication and repair

## Genes
  ligA (M6D93_07970): DNA ligase (NAD+) [K01972; EC 6.5.1.2]
  polA (M6D93_12595): DNA polymerase I [K02335; EC 2.7.7.7]
  pcrA (M6D93_16350): DNA helicase PcrA [K03657; EC 5.6.2.4]
  uvrB (M6D93_09160): excinuclease ABC subunit B [K03702]
  uvrC (M6D93_09245): excinuclease ABC subunit C [K03703]
  mfd (M6D93_05060): transcription-repair coupling factor (superfamily II helicase) [K03723; EC 5.6.2.4]
